A KEGG organism pathway
Organism: Ornithodoros turicata (relapsing fever tick) (Eukaryotes > Animals > other Arthropods > Chelicerates)
Derived from the reference map by orthology, which does not show that the pathway is active here.
Only part of this genome's gene assignments is listed here.

[Reactions]
  S-Adenosyl-L-methionine => S-Adenosylmethioninamine. S-Adenosyl-L-methionine + H+ <=> S-Adenosylmethioninamine + CO2 (R00178, EC 4.1.1.50). Catalysed by S-adenosylmethionine decarboxylase: SamDC (135401088).
  1,2-Dihydroxy-5-(methylthio)pent-1-en-3-one => 4-Methylthio-2-oxobutanoic acid. 1,2-Dihydroxy-5-(methylthio)pent-1-en-3-one + Oxygen <=> 4-Methylthio-2-oxobutanoic acid + Formate (R07364, EC 1.13.11.54). Catalysed by 1,2-dihydroxy-3-keto-5-methylthiopentene dioxygenase: Adi1 (135393864).
  4-Methylthio-2-oxobutanoic acid => L-Methionine. 4-Methylthio-2-oxobutanoic acid + L-Glutamate <=> L-Methionine + 2-Oxoglutarate (R07396, EC 2.6.1.5). Catalysed by tyrosine aminotransferase: Tat (135385186).
  1,2-Dihydroxy-5-(methylthio)pent-1-en-3-one => 3-(Methylthio)propanoate. 1,2-Dihydroxy-5-(methylthio)pent-1-en-3-one + Oxygen <=> 3-(Methylthio)propanoate + Formate + CO (R07363, EC 1.13.11.53). Catalysed by 1,2-dihydroxy-3-keto-5-methylthiopentene dioxygenase: Adi1.
  L-Homocysteine => L-Methionine. Betaine + L-Homocysteine <=> N,N-Dimethylglycine + L-Methionine (R02821, EC 2.1.1.5). Catalysed by betaine-homocysteine S-methyltransferase: 135388817.
  L-Homocysteine => L-Methionine. S-Methyl-L-methionine + L-Homocysteine <=> 2 L-Methionine (R11063, EC 2.1.1.10). Catalysed by homocysteine S-methyltransferase: 135388675.
  3-Sulfino-L-alanine => 3-Sulfinylpyruvate. 3-Sulfino-L-alanine + 2-Oxoglutarate <=> 3-Sulfinylpyruvate + L-Glutamate (R02619, EC 2.6.1.1). Catalysed by aspartate aminotransferase, cytoplasmic: Got1 (135377297); aspartate aminotransferase, mitochondrial: Got2 (135388116).
  L-Cysteine <=> Mercaptopyruvate. L-Cysteine + 2-Oxoglutarate <=> Mercaptopyruvate + Glutamate (R00896, EC 2.6.1.1). Catalysed by aspartate aminotransferase, cytoplasmic: Got1; aspartate aminotransferase, mitochondrial: Got2.
  L-Cysteate <=> 3-Sulfopyruvate. L-Cysteate + 2-Oxoglutarate <=> 3-Sulfopyruvate + L-Glutamate (R02433, EC 2.6.1.1). Catalysed by aspartate aminotransferase, cytoplasmic: Got1; aspartate aminotransferase, mitochondrial: Got2.
  (2R)-3-Sulfolactate <=> 3-Sulfopyruvate. (2R)-3-Sulfolactate + NAD+ <=> 3-Sulfopyruvate + NADH + H+ (R07136, EC 1.1.1.37). Catalysed by malate dehydrogenase: Mdh1 (135397416); malate dehydrogenase: Mdh2 (135371099).

Name of this pathway: Cysteine and methionine metabolism - Ornithodoros turicata (relapsing fever tick)
KEGG pathway oti00270
Class: Metabolism > Amino acid metabolism
